# GABAergic synapse - Cebus imitator (Panamanian white-faced capuchin)
KEGG pathway cimi04727
Organism: Cebus imitator (Panamanian white-faced capuchin) (Eukaryotes > Animals > Mammals > Primates)
The steps and any description are KEGG's general ones. This genome's genes are matched to them by orthology.
Class: Organismal Systems > Nervous system

Gamma aminobutyric acid (GABA) is the most abundant inhibitory neurotransmitter in the mammalian central nervous system (CNS). When released in the synaptic cleft, GABA binds to three major classes of receptors: GABAA, GABAB, and GABAC receptors. GABAA and GABAC receptors are ionotropic and mediate fast GABA responses by triggering chloride channel openings, while GABAB receptors are metabotropic and mediate slower GABA responses by activating G-proteins and influencing second messenger systems. GABAA receptors, the major sites for fast inhibitory neurotransmission in the CNS, are regulated by phosphorylation mechanisms, affecting both their functional properties and their cell surface mobility and trafficking. GABA release by the presynaptic terminal is negatively regulated by GABAB autoreceptors, and is cleared from the extracellular space by GABA transporters (GATs) located either on the presynaptic terminal or neighboring glial cells.

[Interactions and regulation (reference wiring, genes placed by orthology)]
TRAK2 binds GABRA3 group (GABRA3, GABRA5, GABRA1, GABRA6, GABRA4, GABRA2, GABRB3, GABRB1, GABRD, GABRE, GABRG3, GABRG2, GABRG1, GABRP, GABRQ, 108297510 [GABRB]).
GABRA3 group binds PLCL1.
GABRA3 group binds HAP1.
GABARAPL2 group (GABARAPL2, GABARAP, GABARAPL1, 108284210 [GABARAP], 108310465 [GABARAP]) binds GABRA3 group.
GABRA3 group binds NSF.
4-Aminobutanoate activates GABBR1/GABBR2, GABRA3 group and GABRR2/GABRR1/GABRR3.
GABBR1/GABBR2 activates GNAI3 group (GNAI3, GNAI1, GNAI2, GNAO1, GNB1, GNB2, GNB3, GNB4, GNB5, GNG2, GNG3, GNG4, GNG5, GNG7, GNG8, GNG11, GNG12, GNG13, GNGT1, GNGT2, 108283402 [GNG5], 108300171 [GNG5], 108306599 [GNG5], 119469394 [GNG5]).
GNAI3 group inhibits ADCY1 group (ADCY1, ADCY2, ADCY3, ADCY4, ADCY5, ADCY6, ADCY7, ADCY8, ADCY9) and CACNA1A/CACNA1B.
ADCY1 group activates 3',5'-Cyclic AMP.
3',5'-Cyclic AMP activates PRKACA group (PRKACA, PRKACB, PRKACG, 108284294 [PKA], 108309036 [PKA]).
GABRA3 group binds GPHN.
GNAI3 group activates KCNJ6.
GNAI3 group inhibits CACNA1A group (CACNA1A, CACNA1B, CACNA1C, CACNA1D, CACNA1F, CACNA1S).

[Genes]
GLS (108284076): glutaminase kidney isoform, mitochondrial [K01425; EC 3.5.1.2]
108307638: glutaminase liver isoform, mitochondrial-like isoform X1 [K01425; EC 3.5.1.2]
GLS2 (108309784): glutaminase liver isoform, mitochondrial isoform X3 [K01425; EC 3.5.1.2]
GAD2 (108309274): glutamate decarboxylase 2 [K01580; EC 4.1.1.15]
GAD1 (108310958): glutamate decarboxylase 1 [K01580; EC 4.1.1.15]
GLUL (108301335): glutamine synthetase [K01915; EC 6.3.1.2]
PRKCA (108281637): protein kinase C alpha type [K02677; EC 2.7.11.13]
CACNA1A (108281958): voltage-dependent calcium channel P/Q type alpha-1A [K04344]
PRKACA (108281936): cAMP-dependent protein kinase catalytic subunit alpha isoform X1 [K04345; EC 2.7.11.11]
PRKACB (108283458): cAMP-dependent protein kinase catalytic subunit beta isoform X1 [K04345; EC 2.7.11.11]
108284294: LOW QUALITY PROTEIN: cAMP-dependent protein kinase catalytic subunit gamma-like [K04345; EC 2.7.11.11]
108309036: LOW QUALITY PROTEIN: cAMP-dependent protein kinase catalytic subunit gamma-like [K04345; EC 2.7.11.11]
PRKACG (108314512): LOW QUALITY PROTEIN: cAMP-dependent protein kinase catalytic subunit gamma [K04345; EC 2.7.11.11]
GNG12 (108307078): guanine nucleotide-binding protein G(I)/G(S)/G(O) subunit gamma-12 [K04347]
GNAO1 (108285467): guanine nucleotide-binding protein G(o) subunit alpha isoform X1 [K04534]
GNB1 (108313950): guanine nucleotide-binding protein G(I)/G(S)/G(T) subunit beta-1 [K04536]
GNB2 (108307981): guanine nucleotide-binding protein G(I)/G(S)/G(T) subunit beta-2 [K04537]
GNB4 (108287735): guanine nucleotide-binding protein subunit beta-4 isoform X1 [K04538]
GNB5 (108286649): guanine nucleotide-binding protein subunit beta-5 isoform X1 [K04539]
GNG3 (108286285): guanine nucleotide-binding protein G(I)/G(S)/G(O) subunit gamma-3 [K04540]
GNG4 (108302840): guanine nucleotide-binding protein G(I)/G(S)/G(O) subunit gamma-4 [K04541]
108283402: guanine nucleotide-binding protein G(I)/G(S)/G(O) subunit gamma-5-like [K04542]
GNG5 (108283470): guanine nucleotide-binding protein G(I)/G(S)/G(O) subunit gamma-5 [K04542]
108300171: guanine nucleotide-binding protein G(I)/G(S)/G(O) subunit gamma-5 [K04542]
108306599: guanine nucleotide-binding protein G(I)/G(S)/G(O) subunit gamma-5 [K04542]
119469394: guanine nucleotide-binding protein G(I)/G(S)/G(O) subunit gamma-5 [K04542]
GNG7 (108288514): guanine nucleotide-binding protein G(I)/G(S)/G(O) subunit gamma-7 [K04543]
GNG8 (108283826): guanine nucleotide-binding protein G(I)/G(S)/G(O) subunit gamma-8 [K04544]
GNG11 (108301833): guanine nucleotide-binding protein G(I)/G(S)/G(O) subunit gamma-11 [K04546]
GNG13 (108290889): guanine nucleotide-binding protein G(I)/G(S)/G(O) subunit gamma-13 [K04547]
GNGT1 (108301831): guanine nucleotide-binding protein G(T) subunit gamma-T1 [K04548]
GNGT2 (108312269): guanine nucleotide-binding protein G(I)/G(S)/G(O) subunit gamma-T2 [K04549]
GABBR1 (108290603): gamma-aminobutyric acid type B receptor [K04615]
GABBR2 (108303883): gamma-aminobutyric acid type B receptor [K04615]
GNAI3 (108283117): guanine nucleotide-binding protein G(i) subunit alpha [K04630]
GNAI1 (108300346): guanine nucleotide-binding protein G(i) subunit alpha-1 isoform X1 [K04630]
GNAI2 (108304747): guanine nucleotide-binding protein G(i) subunit alpha-2 [K04630]
HAP1 (108289852): LOW QUALITY PROTEIN: huntingtin-associated protein 1 [K04647]
CACNA1B (108287297): voltage-dependent calcium channel N type alpha-1B [K04849]
CACNA1C (108315880): voltage-dependent calcium channel L type alpha-1C [K04850]
CACNA1D (108281194): voltage-dependent calcium channel L type alpha-1D [K04851]
CACNA1F (108293049): voltage-dependent calcium channel L type alpha-1F [K04853]
CACNA1S (108283204): voltage-dependent calcium channel L type alpha-1S [K04857]
KCNJ6 (108302577): potassium inwardly-rectifying channel subfamily J member 6 [K05000]
SLC6A1 (108284651): solute carrier family 6 (neurotransmitter transporter, GABA) member 1 [K05034]
SLC6A11 (108284653): solute carrier family 6 (neurotransmitter transporter, GABA) member 11 [K05044]
SLC6A12 (108315824): solute carrier family 6 (neurotransmitter transporter, betaine/GABA) member 12 [K05045]
SLC6A13 (108315825): solute carrier family 6 (neurotransmitter transporter, GABA) member 13 [K05046]
GABRA3 (108284222): gamma-aminobutyric acid receptor subunit alpha [K05175]
GABRA5 (108289152): gamma-aminobutyric acid receptor subunit alpha [K05175]
GABRA1 (108296127): gamma-aminobutyric acid receptor subunit alpha [K05175]
GABRA6 (108296128): gamma-aminobutyric acid receptor subunit alpha [K05175]
GABRA4 (108312414): gamma-aminobutyric acid receptor subunit alpha [K05175]
GABRA2 (108312417): gamma-aminobutyric acid receptor subunit alpha [K05175]
GABRB3 (108289151): gamma-aminobutyric acid receptor subunit beta [K05181]
108297510: gamma-aminobutyric acid receptor subunit beta [K05181]
GABRB1 (108312413): gamma-aminobutyric acid receptor subunit beta [K05181]
GABRD (108313953): gamma-aminobutyric acid receptor subunit delta [K05184]
GABRE (108284221): gamma-aminobutyric acid receptor subunit epsilon [K05185]
GABRG3 (108289154): gamma-aminobutyric acid receptor subunit gamma [K05186]
GABRG2 (108308583): gamma-aminobutyric acid receptor subunit gamma [K05186]
GABRG1 (108312419): gamma-aminobutyric acid receptor subunit gamma [K05186]
GABRP (108317325): gamma-aminobutyric acid receptor subunit pi [K05189]
GABRR2 (108288017): gamma-aminobutyric acid receptor subunit rho [K05190]
GABRR1 (108288018): gamma-aminobutyric acid receptor subunit rho [K05190]
GABRR3 (108316396): gamma-aminobutyric acid receptor subunit rho [K05190]
GABRQ (108284243): gamma-aminobutyric acid receptor subunit theta [K05192]
SRC (108291826): proto-oncogene tyrosine-protein kinase Src isoform X1 [K05704; EC 2.7.10.2]
NSF (108296723): LOW QUALITY PROTEIN: vesicle-fusing ATPase [K06027; EC 3.6.4.6]
GNB3 (108295005): guanine nucleotide-binding protein G(I)/G(S)/G(T) subunit beta-3 [K07825]
GNG2 (108291940): guanine nucleotide-binding protein G(I)/G(S)/G(O) subunit gamma-2 [K07826]
ADCY1 (108301433): adenylate cyclase type 1 [K08041; EC 4.6.1.1]
ADCY2 (108281387): adenylate cyclase type 2 [K08042; EC 4.6.1.1]
ADCY3 (108303190): adenylate cyclase type 3 isoform X1 [K08043; EC 4.6.1.1]
ADCY4 (108297937): adenylate cyclase type 4 isoform X2 [K08044; EC 4.6.1.1]
ADCY5 (108288965): adenylate cyclase type 5 isoform X1 [K08045; EC 4.6.1.1]
ADCY6 (108316024): LOW QUALITY PROTEIN: adenylate cyclase type 6 [K08046; EC 4.6.1.1]
ADCY7 (108305477): adenylate cyclase type 7 [K08047; EC 4.6.1.1]
ADCY8 (108283815): adenylate cyclase type 8 isoform X1 [K08048; EC 4.6.1.1]
ADCY9 (108286553): adenylate cyclase type 9 isoform X1 [K08049; EC 4.6.1.1]
108284210: GABA(A) receptor-associated protein [K08341]
GABARAPL2 (108305814): gamma-aminobutyric acid receptor-associated protein-like 2 [K08341]
GABARAP (108306609): GABA(A) receptor-associated protein [K08341]
108310465: GABA(A) receptor-associated protein [K08341]
GABARAPL1 (108315802): gamma-aminobutyric acid receptor-associated protein-like 1 [K08341]
ABAT (108308108): 4-aminobutyrate aminotransferase, mitochondrial [K13524; EC 2.6.1.19, 2.6.1.22]
SLC38A3 (108294156): solute carrier family 38 (sodium-coupled neutral amino acid transporter), member 3 [K13576]
SLC38A2 (108305072): solute carrier family 38 (sodium-coupled neutral amino acid transporter), member 2 [K14207]
SLC38A1 (108305093): solute carrier family 38 (sodium-coupled neutral amino acid transporter), member 1 [K14990]
SLC38A5 (108300882): solute carrier family 38 (sodium-coupled neutral amino acid transporter), member 5 [K14992]
SLC32A1 (108291610): solute carrier family 32 (vesicular inhibitory amino acid transporter) [K15015]
TRAK2 (108315756): trafficking kinesin-binding protein 2 [K15374]
PLCL1 (108315719): inactive phospholipase C-like protein 1 isoform X1 [K15375]
GPHN (108283950): gephyrin [K15376; EC 2.10.1.1, 2.7.7.75]
PRKCB (108308532): protein kinase C beta type isoform X1 [K19662; EC 2.7.11.13]
PRKCG (108282129): protein kinase C gamma type [K19663; EC 2.7.11.13]
SLC12A5 (108313046): solute carrier family 12 (potassium/chloride transporter), member 5 [K23967]
